Folate biosynthesis in Hydrogenophilus thermoluteolus TH-1

Genome GCF_003574215.1 (Other_Proteobacteria); 7 of 9 orthologous groups present.

- FolE2, GTP cyclohydrolase II (COG1469; EC 3.5.4.16): HPTL_RS01625 (WP_119334412.1, 272 aa)
  GTP + H2O = 7,8-dihydroneopterin 3'-triphosphate + formate + H(+)
- NIF3, GTP cyclohydrolase II (COG0327; EC 3.5.4.16): HPTL_RS03525 (WP_119334741.1, 254 aa)
  GTP + H2O = 7,8-dihydroneopterin 3'-triphosphate + formate + H(+)
- FolB, Dihydroneopterin aldolase (COG1539; EC 4.1.2.25): HPTL_RS08760 (WP_170141320.1, 124 aa)
  7,8-dihydroneopterin = 6-hydroxymethyl-7,8-dihydropterin + glycolaldehyde
- FolK, 7,8-dihydro-6-hydroxymethylpterin-pyrophosphokinase (COG0801; EC 2.7.6.3): HPTL_RS08335 (WP_119335573.1, 183 aa)
  6-hydroxymethyl-7,8-dihydropterin + ATP = (7,8-dihydropterin-6-yl)methyl diphosphate + AMP + H(+)
- FolP, Dihydropteroate synthase (COG0294; EC 2.5.1.15): HPTL_RS06120 (WP_119335186.1, 283 aa)
  (7,8-dihydropterin-6-yl)methyl diphosphate + 4-aminobenzoate = 7,8-dihydropteroate + diphosphate
- FolC, Folylpolyglutamate synthase/Dihydrofolate synthase (COG0285; EC 6.3.2.12;EC 6.3.2.17): HPTL_RS06255 (WP_197713612.1, 428 aa)
  7,8-dihydropteroate + L-glutamate + ATP = 7,8-dihydrofolate + ADP + phosphate + H(+); (6S)-5,6,7,8-tetrahydrofolyl-(gamma-L-Glu)(n) + L-glutamate + ATP = (6S)-5,6,7,8-tetrahydrofolyl-(gamma-L-Glu)(n+1) + ADP + phosphate + H(+)
- FolA, Dihydrofolate reductase (COG0262; EC 1.5.1.3): HPTL_RS04705 (WP_119334937.1, 184 aa)
  (6S)-5,6,7,8-tetrahydrofolate + NADP(+) = 7,8-dihydrofolate + NADPH + H(+)
Not found in this genome: FolE (COG0302), PhoA (COG1785)
